Cysteine and methionine metabolism - Candidatus Nanosynbacter sp. TM7-008
KEGG pathway nant00270
Organism: Candidatus Nanosynbacter sp. TM7-008 (Prokaryotes > Bacteria > Bacteria incertae sedis > Nanosynbacter)
The steps and any description are KEGG's general ones. This genome's genes are matched to them by orthology.
Only part of this genome's gene assignments is listed here.
Class: Metabolism > Amino acid metabolism

[Reactions]
  S-Adenosyl-L-methionine => S-Adenosylmethioninamine. S-Adenosyl-L-methionine + H+ <=> S-Adenosylmethioninamine + CO2 (R00178, EC 4.1.1.50). Catalysed by S-adenosylmethionine decarboxylase: speD (LRM48_001390).
  S-Adenosyl-L-methionine => S-Adenosyl-L-homocysteine. S-Adenosyl-L-methionine + DNA cytosine <=> S-Adenosyl-L-homocysteine + 5-Methylcytosine in DNA (R04858, EC 2.1.1.37). Catalysed by DNA (cytosine-5)-methyltransferase 1: LRM48_001915.
